Organism: Asparagus officinalis
Source: MapMan bin assignment (PLAZA 5.0)

Genes assigned to this bin (1):
- evm.TU.AsparagusV1_07.3429.V1.1

MapMan bin: Protein translocation > peroxisome > importomer translocation system > cargo-receptor docking complex > component Pex13
Identifier: 23.4.1.2.1
Parent bin: Protein translocation > peroxisome > importomer translocation system > cargo-receptor docking complex
